Organism: Manihot esculenta
Source: MapMan bin assignment (MapMan store resource 540)

IMP/GMP-specific phosphohydrolase (2):
- LOC110606066 (5'-nucleotidase domain-containing protein 4)
- LOC110615820 (5'-nucleotidase domain-containing protein 4)

Ureidoglycolate amidohydrolase (1):
LOC110612063

Guanosine deaminase (2):
- LOC110621754 (guanosine deaminase)
- LOC110621922 (guanosine deaminase)

NSH1-NSH2 nucleoside hydrolase heterodimer (2):
- LOC110615261 (probable uridine nucleosidase 2)
- LOC110622086 (uridine nucleosidase 1)

Xanthine dehydrogenase (1):
LOC110617223

Urate oxidase (1):
LOC110625006

S-allantoin synthase (1):
- LOC110621078 (uric acid degradation bifunctional protein TTL)

Allantoinase (1):
- LOC110603810 (allantoinase)

Allantoate amidohydrolase (1):
- LOC110604128 (allantoate deiminase 2)

Ureidoglycine aminohydrolase (1):
- LOC110629761 ((S)-ureidoglycine aminohydrolase)

MapMan bin: Nucleotide metabolism > purines > catabolism
Identifier: 6.1.5
Parent bin: Nucleotide metabolism > purines
Child terms with annotated genes: Nucleotide metabolism > purines > catabolism > IMP/GMP-specific phosphohydrolase (2); Nucleotide metabolism > purines > catabolism > ureidoglycolate amidohydrolase (1); Nucleotide metabolism > purines > catabolism > guanosine deaminase (GSDA) (2); Nucleotide metabolism > purines > catabolism > NSH1-NSH2 nucleoside hydrolase heterodimer (2); Nucleotide metabolism > purines > catabolism > xanthine dehydrogenase (XDH) (1); Nucleotide metabolism > purines > catabolism > urate oxidase (UOX) (1); Nucleotide metabolism > purines > catabolism > S-allantoin synthase (TTL) (1); Nucleotide metabolism > purines > catabolism > allantoinase (ALN) (1); Nucleotide metabolism > purines > catabolism > allantoate amidohydrolase (AAH) (1); Nucleotide metabolism > purines > catabolism > ureidoglycine aminohydrolase (1)
